Riboflavin biosynthesis in Glonium stellatum

Class: Cofactor biosynthesis. Proteins placed by automatic annotation (unreviewed entries).

Sub-pathway: riboflavin from 2-hydroxy-3-oxobutyl phosphate and 5-amino-6-(D-ribitylamino)uracil
Step 1 of 2: 6,7-dimethyl-8-ribityllumazine synthase (EC 2.5.1.78). Genes: AOQ84DRAFT_48906 (A0A8E2FDQ1)
  (2S)-2-hydroxy-3-oxobutyl phosphate + 5-amino-6-(D-ribitylamino)uracil = 6,7-dimethyl-8-(1-D-ribityl)lumazine + phosphate + 2 H2O + H(+) [RHEA:26152]
